Histidine biosynthesis in Rhodophyticola CCM32

Genome GCF_004751985.1 (Alphaproteobacteria); 10 of 11 orthologous groups present.

- PrsA, Phosphoribosylpyrophosphate synthetase (COG0462; EC 2.7.6.1): E2K80_RS02240 (WP_135372357.1, 342 aa)
- HisG, ATP phosphoribosyltransferase (COG0040; EC 2.4.2.17): E2K80_RS05080 (WP_135373370.1, 232 aa)
- HisI2, Phosphoribosyl-ATP pyrophosphohydrolase (COG0140; EC 3.6.1.31): E2K80_RS11335 (WP_135375107.1, 102 aa)
- HisI1, Phosphoribosyl-AMP cyclohydrolase (COG0139; EC 3.5.4.19): E2K80_RS06620 (WP_135373882.1, 119 aa)
- HisA, Phosphoribosylformimino-5-aminoimidazole carboxamide ribonucleotide (ProFAR) isomerase (COG0106; EC 5.3.1.16): E2K80_RS11350 (WP_135375109.1, 239 aa)
- HisF, Imidazole glycerol-phosphate, synthase subunit (COG0107; EC 4.3.2.10): E2K80_RS11340 (WP_135375108.1, 253 aa), E2K80_RS11705 (WP_135375171.1, 263 aa)
- HisH, Imidazole glycerol-phosphate synthase, glutamine amidotransferase subunit (COG0118; EC 4.3.2.10): E2K80_RS11365 (WP_135375112.1, 212 aa), E2K80_RS11685 (WP_168193174.1, 213 aa)
- HisB2, Imidazole glycerol-phosphate dehydratase (COG0131; EC 4.2.1.19): E2K80_RS11370 (WP_135375113.1, 195 aa)
- HisB1/GmhB, Histidinol phosphatase, HAD superfamily (COG0241; EC 3.1.3.15): E2K80_RS06185 (WP_135373753.1, 182 aa)
- HisD, Histidinol dehydrogenase (COG0141; EC 1.1.1.23): E2K80_RS04625 (WP_135373221.1, 441 aa), E2K80_RS12245 (WP_135376607.1, 438 aa), E2K80_RS12270 (WP_135375263.1, 435 aa), E2K80_RS12490 (WP_135375298.1, 439 aa)
Not found in this genome: HIS2 (COG1387)
